Organism: Zea mays Oh7B
Source: MaizeGDB_E2P2_Oh7B E2P2 pathway table (computationally predicted pathway/genome database)

Reaction steps:
1. a palmitoyl-[acp] + malonyl-CoA + H+ => a 3-oxooctadecanoyl-[acp] + CO2 + coenzyme A (EC 2.3.1.41)
   enzyme: beta-ketoacyl-[acyl-carrier-protein] synthase I, encoded by Zm00038ab111630, Zm00038ab240730, Zm00038ab284970, Zm00038ab389890
2. a 3-oxooctadecanoyl-[acp] + NADPH + H+ => a (3R)-3-hydroxyoctadecanoyl-[acp] + NADP+ (EC 1.1.1.100)
   no enzyme is linked to this step in the database
3. a (3R)-3-hydroxyoctadecanoyl-[acp] => a (2E)-octadec-2-enoyl-[acp] + H2O (EC 4.2.1.59)
   no enzyme is linked to this step in the database
4. a (2E)-octadec-2-enoyl-[acp] + NADH + H+ => a stearoyl-[acp] + NAD+ (EC 1.3.1.9)
   enzyme: enoyl-[acyl-carrier-protein] reductase (NADH), encoded by Zm00038ab029390, Zm00038ab034860, Zm00038ab053150, Zm00038ab178670, Zm00038ab315760
5. a stearoyl-[acp] + H2O => stearate + a soluble [acyl-carrier protein] + H+ (EC 3.1.2.14)
   enzyme: oleoyl-[acyl-carrier-protein] hydrolase, encoded by Zm00038ab024020, Zm00038ab024030, Zm00038ab097080, Zm00038ab104490, Zm00038ab276800, Zm00038ab283360, Zm00038ab325310, Zm00038ab393210, Zm00038ab402560, Zm00038ab443760
6. stearate + coenzyme A + ATP => stearoyl-CoA + AMP + diphosphate (EC 6.2.1.3)
   enzyme: long-chain-fatty-acid--CoA ligase, encoded by Zm00038ab084810, Zm00038ab096000, Zm00038ab121450, Zm00038ab140190, Zm00038ab155140, Zm00038ab159810, Zm00038ab159960, Zm00038ab161140, Zm00038ab198960, Zm00038ab199700, Zm00038ab204000, Zm00038ab205140, Zm00038ab238270, Zm00038ab373720, Zm00038ab380290, Zm00038ab383300, Zm00038ab392360, Zm00038ab427420, Zm00038ab444560

Genes (38): Zm00038ab111630, Zm00038ab240730, Zm00038ab284970, Zm00038ab389890, Zm00038ab029390, Zm00038ab034860, Zm00038ab053150, Zm00038ab178670, Zm00038ab315760, Zm00038ab024020, Zm00038ab024030, Zm00038ab097080, Zm00038ab104490, Zm00038ab276800, Zm00038ab283360, Zm00038ab325310, Zm00038ab393210, Zm00038ab402560, Zm00038ab443760, Zm00038ab084810, Zm00038ab096000, Zm00038ab121450, Zm00038ab140190, Zm00038ab155140, Zm00038ab159810, Zm00038ab159960, Zm00038ab161140, Zm00038ab198960, Zm00038ab199700, Zm00038ab204000, Zm00038ab205140, Zm00038ab238270, Zm00038ab373720, Zm00038ab380290, Zm00038ab383300, Zm00038ab392360, Zm00038ab427420, Zm00038ab444560

Pathway name: stearate biosynthesis II (bacteria and plants)

Identifier: PWY-5989
Synonyms: stearic acid biosynthesis
Pathway class: Stearate Biosynthesis
Linked pathways: a palmitoyl-[acp] -> palmitate biosynthesis II (bacteria and plants); palmitate -> palmitate biosynthesis II (bacteria and plants)
Evidence in the reference record: computational

Summary (from the reference record of this pathway):
Stearate is a saturated fatty acid that occurs in many animal and vegetable fats and oils. It is an important constituent of milk fats, lard, and cocoa and shea butters. Stearate was first described by Michel Eugene Chevreul in 1823, and its name comes from Greek for "hard fat", reflecting the fact that stearate forms a waxy solid. In plants elongation to stearate appears to continue via [acp]-bound intermediates, and stearoyl-[acp] has been detected in many species [PMID 4831331]. The elongation from palmitoyl-[acp] to stearoyl-[acp] is catalyzed by KASII (beta-ketoacyl-[acp] synthase II). Stearoyl-[acp] can be hydrolyzed by acyl-ACP thioesterase enzymes, in which case the free fatty acids are exported to the cytosol [PMID 7734968]. A second route involves acyl-ACP desaturase enzymes, which introduce a double bond in the 9 position of stearoyl-[acp] to generate oleoyl-[acp] (see oleate biosynthesis I (plants)). Since the activity of the desaturase enzymes is often very high, oleate is often the main product of intraplastidial fatty acid synthesis [PMID 8652653].
